# RNA polymerase - Bombus pyrosoma
KEGG pathway bpyo03020
Organism: Bombus pyrosoma (Eukaryotes > Animals > Insects > Hymenoptera)
The steps and any description are KEGG's general ones. This genome's genes are matched to them by orthology.
Class: Genetic Information Processing > Transcription

[Genes]
RpII140 (122575664): DNA-directed RNA polymerase II subunit RPB2 [K03010; EC 2.7.7.6]
RpII215 (122573549): DNA-directed RNA polymerase II subunit RPB1 [K03006; EC 2.7.7.6]
RpII33 (122571440): DNA-directed RNA polymerase II subunit RPB3 [K03011]
Rpb11 (122566270): DNA-directed RNA polymerase II subunit RPB11 isoform X1 [K03008]
Rpb7 (122565740): DNA-directed RNA polymerase II subunit RPB7 isoform X1 [K03015]
RpII15 (122573940): DNA-directed RNA polymerase II subunit RPB9 [K03017]
Polr2M (122577686): DNA-directed RNA polymerase II subunit GRINL1A [K21987]
RpIII128 (122572007): DNA-directed RNA polymerase III subunit RPC2 [K03021; EC 2.7.7.6]
Polr3A (122566222): DNA-directed RNA polymerase III subunit RPC1 isoform X1 [K03018; EC 2.7.7.6]
l(2)37Cg (122576684): probable DNA-directed RNA polymerases I and III subunit RPAC2 [K03020]
Polr1C (122573277): DNA-directed RNA polymerases I and III subunit RPAC1 [K03027]
Polr3C (122568150): DNA-directed RNA polymerase III subunit RPC3 [K03023]
RpIIIC53 (122571508): DNA-directed RNA polymerase III subunit RPC4 [K03026]
Polr3E (122574650): DNA-directed RNA polymerase III subunit RPC5 isoform X1 [K14721]
Polr3F (122567582): probable DNA-directed RNA polymerase III subunit RPC6 [K03025]
Polr3G (122565750): DNA-directed RNA polymerase III subunit RPC7-like [K03024]
Polr3H (122569327): DNA-directed RNA polymerase III subunit RPC8 [K03022]
crcp (122565935): DNA-directed RNA polymerase III subunit RPC9 [K25304]
Polr3K (122569924): DNA-directed RNA polymerase III subunit RPC10 [K03019]
RpI135 (122566576): DNA-directed RNA polymerase I subunit RPA2 [K03002; EC 2.7.7.6]
RpI1 (122568669): DNA-directed RNA polymerase I subunit RPA1 [K02999; EC 2.7.7.6]
RpI12 (122570311): DNA-directed RNA polymerase I subunit RPA12 [K03000]
Polr1F (122568875): LOW QUALITY PROTEIN: uncharacterized protein PFB0315w [K03004]
122573759: DNA-directed RNA polymerase I subunit RPA49-like isoform X1 [K03005]
Rpb5 (122575049): DNA-directed RNA polymerases I, II, and III subunit RPABC1 [K03013]
RpII18 (122574599): DNA-directed RNA polymerases I, II, and III subunit RPABC2 [K03014]
Rpb8 (122567610): DNA-directed RNA polymerases I, II, and III subunit RPABC3 isoform X1 [K03016]
Rpb12 (122574168): DNA-directed RNA polymerases I, II, and III subunit RPABC4 [K03009]
Rpb10 (122569267): DNA-directed RNA polymerases I, II, and III subunit RPABC5 [K03007]
